Organism: Marinobacter psychrophilus. Proteins placed by automatic annotation (unreviewed entries).

Member: long-chain-acyl-CoA dehydrogenase (EC 1.3.8.8); medium-chain acyl-CoA dehydrogenase (EC 1.3.8.7). Genes: fadE (ABA45_16900, A0A0H4I852), ABA45_17405 (A0A0H4I8C5)
  a long-chain 2,3-saturated fatty acyl-CoA + oxidized [electron-transfer flavoprotein] + H(+) = a long-chain (2E)-enoyl-CoA + reduced [electron-transfer flavoprotein] [RHEA:17721]
  a medium-chain 2,3-saturated fatty acyl-CoA + oxidized [electron-transfer flavoprotein] + H(+) = a medium-chain (2E)-enoyl-CoA + reduced [electron-transfer flavoprotein] [RHEA:14477]
Member: acetyl-CoA C-acyltransferase (EC 2.3.1.16). Genes: fadA (ABA45_08130, A0A0H4IBH4)
  an acyl-CoA + acetyl-CoA = a 3-oxoacyl-CoA + CoA [RHEA:21564]
Member: 3-hydroxyacyl-CoA dehydrogenase (EC 1.1.1.35). Genes: fadB (ABA45_08125, A0A0H4I0A8), ABA45_15035 (A0A0H4I3E0)
  a (3S)-3-hydroxyacyl-CoA + NAD(+) = a 3-oxoacyl-CoA + NADH + H(+) [RHEA:22432]

Pathway: fatty acid beta-oxidation (lipid metabolism) in Marinobacter psychrophilus.
